Vesicle trafficking > post-Golgi trafficking > vesicle tethering > HOPS/CORVET tethering complexes > CORVET-specific component VPS8
Brassica rapa, MapMan bin assignment (PLAZA 5.0)

Identifier: 22.3.4.9.8
Parent bin: Vesicle trafficking > post-Golgi trafficking > vesicle tethering > HOPS/CORVET tethering complexes

Genes assigned to this bin (1):
- BraA09t35770Z
